Siroheme biosynthesis in Streptomyces corynorhini

Class: Porphyrin-containing compound metabolism. Proteins placed by automatic annotation (unreviewed entries).

Sub-pathway: sirohydrochlorin from precorrin-2
Step 1 of 1: precorrin-2 dehydrogenase (EC 1.3.1.76). Genes: cobA (DVH02_08645, A0A370BDQ9)
  precorrin-2 + NAD(+) = sirohydrochlorin + NADH + 2 H(+) [RHEA:15613]
